Organism: Streptomyces nymphaeiformis. Proteins placed by automatic annotation (unreviewed entries).

Sub-pathway: AMP from IMP
Step 1 of 2: adenylosuccinate synthase (EC 6.3.4.4). Genes: purA (GGE06_003035, A0A7W7U1Y8)
  IMP + L-aspartate + GTP = N(6)-(1,2-dicarboxyethyl)-AMP + GDP + phosphate + 2 H(+) [RHEA:15753]
Step 2 of 2: adenylosuccinate lyase (EC 4.3.2.2). Genes: GGE06_002792 (A0A7W7U0G4)
  N(6)-(1,2-dicarboxyethyl)-AMP = fumarate + AMP [RHEA:16853]
  (2S)-2-[5-amino-1-(5-phospho-beta-D-ribosyl)imidazole-4-carboxamido]succinate = 5-amino-1-(5-phospho-beta-D-ribosyl)imidazole-4-carboxamide + fumarate [RHEA:23920]

Pathway: AMP biosynthesis via de novo pathway (purine metabolism) in Streptomyces nymphaeiformis.
